MapMan bin: RNA biosynthesis > DNA-dependent RNA polymerase (Pol) complexes > Pol I-V shared regulatory components > subunit 5
Species: Setaria viridis
Database: MapMan bin assignment (PLAZA 5.0)
Identifier: 15.1.6.3
Parent bin: RNA biosynthesis > DNA-dependent RNA polymerase (Pol) complexes > Pol I-V shared regulatory components

Genes assigned to this bin (5):
LOC117854480 LOC117857836 LOC117865511 LOC117863851 LOC117833565
